# KEGG_CYSTATHIONINE_BETA-LYASE

Organism: Populus trichocarpa
Source: PlantGSEA

cystathionine beta-lyase

Genes (1):
Potri.016G038200
